A KEGG organism pathway
Organism: Acetobacter pasteurianus IFO 3283-07 (Prokaryotes > Bacteria > Alphaproteobacteria > Acetobacter)
Genes are placed on KEGG's reference pathway by orthology. The organism may not use every step.

Reactions
- 1-Acyl-sn-glycerol 3-phosphate => Phosphatidate. Phosphatidate + CoA <=> 1-Acyl-sn-glycerol 3-phosphate + Acyl-CoA (R02241, EC 2.3.1.51). Catalysed by 1-acyl-sn-glycerol-3-phosphate acyltransferase: APA07_07720.
- Glycerol => sn-Glycerol 3-phosphate. ATP + Glycerol <=> ADP + sn-Glycerol 3-phosphate (R00847, EC 2.7.1.30). Catalysed by glycerol kinase: APA07_12552.
- Acyl phosphate + sn-Glycerol 3-phosphate => 1-Acyl-sn-glycerol 3-phosphate. Acyl phosphate + sn-Glycerol 3-phosphate <=> 1-Acyl-sn-glycerol 3-phosphate + Orthophosphate (R12241, EC 2.3.1.275). Catalysed by acyl phosphate:glycerol-3-phosphate acyltransferase: APA07_07590.
- D-Glyceraldehyde <=> D-Glycerate. D-Glyceraldehyde + NAD+ + H2O <=> D-Glycerate + NADH + H+ (R01752, EC 1.2.1.3). Catalysed by aldehyde dehydrogenase (NAD+): APA07_20430.
- D-Glycerate => 2-Phospho-D-glycerate. D-Glycerate + ATP <=> 2-Phospho-D-glycerate + ADP (R08572, EC 2.7.1.165). Catalysed by glycerate 2-kinase: APA07_00840, APA07_05700.
- Glycerol <=> D-Glyceraldehyde. Glycerol + NADP+ <=> D-Glyceraldehyde + NADPH + H+ (R01041, EC 1.1.1.2). Catalysed by alcohol dehydrogenase (NADP+): APA07_15620.
- Acyl-[acyl-carrier protein] => Acyl phosphate. Acyl-[acyl-carrier protein] + Orthophosphate <=> Acyl phosphate + Acyl-carrier protein (R12240, EC 2.3.1.274). Catalysed by phosphate acyltransferase: plsX (APA07_17010).

Compounds on the reference map, across all species
UDP-glucose; Acyl-CoA; sn-Glycerol 3-phosphate; D-Glucose 1-phosphate; Glycerone phosphate; Glycerol; Fatty acid; Acyl-[acyl-carrier protein]; Glycerone; 3-Phospho-D-glycerate; D-Glycerate; Phosphatidate; Triacylglycerol; D-Glyceraldehyde; 2-Phospho-D-glycerate; 1,2-Diacyl-sn-glycerol; 1-Acyl-sn-glycerol 3-phosphate; 3-Hydroxypropanal; 1-Acylglycerol; Acyl phosphate; Propane-1,3-diol; 1,2-Diacyl-3-beta-D-galactosyl-sn-glycerol; 3-D-Glucosyl-1,2-diacylglycerol; 2-Acyl-3-O-(beta-D-galactosyl)-sn-glycerol; 1,2-Diacyl-3-[3-(alpha-D-N-acetylneuraminyl)-beta-D-galactosyl]-sn-glycerol; 3-beta-D-Galactosyl-sn-glycerol; Digalactosyl-diacylglycerol; Acyl1-monogalactosyl-diacylglycerol; Diglucosyldiacylglycerol; Glycerophosphoglycoglycerolipid; Lipoteichoic acid; 1,2-Diacyl-3-alpha-D-glucosyl-sn-glycerol; alpha-Kojibiosyldiacylglycerol; UDP-6-sulfoquinovose; Sulfoquinovosyldiacylglycerol; Glycerophosphoglycoglycerolipid; Lipoteichoic acid; 1,2-Diacyl-3-O-[beta-D-galactosyl-(1->6)-beta-D-galactosyl]-sn-glycerol

Name of this pathway: Glycerolipid metabolism - Acetobacter pasteurianus IFO 3283-07
KEGG pathway apu00561
Class: Metabolism > Lipid metabolism

Related pathways
- Glycolysis / Gluconeogenesis; Fatty acid degradation; Glycerophospholipid metabolism
